# RNA biosynthesis > RNA polymerase III-dependent transcription

Organism: Micromonas commoda
Source: MapMan bin assignment (PLAZA 5.0)

RNA biosynthesis > RNA polymerase III-dependent transcription > TATA-box-binding protein (TBP) (1):
MCO16G423

RNA biosynthesis > RNA polymerase III-dependent transcription > TFIIIb transcription factor complex (2):
MCO01G601, MCO16G125

RNA biosynthesis > RNA polymerase III-dependent transcription > TFIIIc transcription factor complex (1):
- MCO03G148

RNA biosynthesis > RNA polymerase III-dependent transcription > TFIIIe transcription factor complex (3):
- MCO01G383
- MCO14G502
- MCO15G473

RNA biosynthesis > RNA polymerase III-dependent transcription > TFIIIf transcription factor heterodimer (2):
MCO01G112, MCO01G289

RNA biosynthesis > RNA polymerase III-dependent transcription > regulatory protein (MAF1) (1):
MCO09G688

Identifier: 15.4
Parent bin: RNA biosynthesis
Child terms with annotated genes: RNA biosynthesis > RNA polymerase III-dependent transcription > TATA-box-binding protein (TBP) (1); RNA biosynthesis > RNA polymerase III-dependent transcription > TFIIIb transcription factor complex (2); RNA biosynthesis > RNA polymerase III-dependent transcription > TFIIIc transcription factor complex (1); RNA biosynthesis > RNA polymerase III-dependent transcription > TFIIIe transcription factor complex (3); RNA biosynthesis > RNA polymerase III-dependent transcription > TFIIIf transcription factor heterodimer (2); RNA biosynthesis > RNA polymerase III-dependent transcription > regulatory protein (MAF1) (1)
